Organism: Neoroseomonas marina. Proteins placed by automatic annotation (unreviewed entries).

Sub-pathway: (S)-dihydroorotate from bicarbonate
Step 1 of 3: carbamoyl-phosphate synthase (glutamine-hydrolyzing) (EC 6.3.5.5); glutaminase (EC 3.5.1.2). Genes: carA (GWK16_02915, A0A848EA61)
  hydrogencarbonate + L-glutamine + 2 ATP + H2O = carbamoyl phosphate + L-glutamate + 2 ADP + phosphate + 2 H(+) [RHEA:18633]
  L-glutamine + H2O = L-glutamate + NH4(+) [RHEA:15889]
Step 1 of 3: carbamoyl-phosphate synthase (glutamine-hydrolyzing) (EC 6.3.5.5); carbamoyl-phosphate synthase (ammonia) (EC 6.3.4.16). Genes: carB (GWK16_02945, A0A848E6Z5)
  hydrogencarbonate + L-glutamine + 2 ATP + H2O = carbamoyl phosphate + L-glutamate + 2 ADP + phosphate + 2 H(+) [RHEA:18633]
  hydrogencarbonate + NH4(+) + 2 ATP = carbamoyl phosphate + 2 ADP + phosphate + 2 H(+) [RHEA:18029]
Step 2 of 3: aspartate carbamoyltransferase (EC 2.1.3.2). Genes: pyrB (GWK16_00105, A0A848E812)
  carbamoyl phosphate + L-aspartate = N-carbamoyl-L-aspartate + phosphate + H(+) [RHEA:20013]

Sub-pathway: orotate from (S)-dihydroorotate (quinone route)
Step 1 of 1: dihydroorotate dehydrogenase (quinone) (EC 1.3.5.2). Genes: pyrD (GWK16_03350, A0A848E9W7)
  (S)-dihydroorotate + a quinone = orotate + a quinol [RHEA:30187]

Sub-pathway: UMP from orotate
Step 1 of 2: orotate phosphoribosyltransferase (EC 2.4.2.10). Genes: pyrE (GWK16_19440, A0A848EG63)
  orotidine 5'-phosphate + diphosphate = orotate + 5-phospho-alpha-D-ribose 1-diphosphate [RHEA:10380]
Step 2 of 2: orotidine-5'-phosphate decarboxylase (EC 4.1.1.23). Genes: pyrF (GWK16_07370, A0A848EC67)
  orotidine 5'-phosphate + H(+) = UMP + CO2 [RHEA:11596]

Pathway: UMP biosynthesis via de novo pathway (pyrimidine metabolism) in Neoroseomonas marina.
